Protein homeostasis > ubiquitin-proteasome system > ubiquitin-fold protein deconjugation > RUB deconjugation > COP9 signalosome complex > component CSN8
Lupinus albus, MapMan bin assignment (PLAZA 5.0)

Identifier: 19.2.3.3.1.8
Parent bin: Protein homeostasis > ubiquitin-proteasome system > ubiquitin-fold protein deconjugation > RUB deconjugation > COP9 signalosome complex

Genes assigned to this bin (2):
- Lalb_Chr15g0090591
- Lalb_Chr15g0090601
